Isopentenyl diphosphate biosynthesis via DXP pathway in Segatella copri

Class: Isoprenoid biosynthesis. Proteins placed by automatic annotation (unreviewed entries).

Sub-pathway: isopentenyl diphosphate from 1-deoxy-D-xylulose 5-phosphate
Step 1 of 6: 1-deoxy-D-xylulose-5-phosphate reductoisomerase (EC 1.1.1.267). Genes: dxr (F7D20_03995, A0A6A7W9L9)
  2-C-methyl-D-erythritol 4-phosphate + NADP(+) = 1-deoxy-D-xylulose 5-phosphate + NADPH + H(+) [RHEA:13717]
Step 2 of 6: 2-C-methyl-D-erythritol 4-phosphate cytidylyltransferase (EC 2.7.7.60). Genes: ispD (F7D20_04075, A0A6A7W9Y5)
  2-C-methyl-D-erythritol 4-phosphate + CTP + H(+) = 4-CDP-2-C-methyl-D-erythritol + diphosphate [RHEA:13429]
Step 3 of 6: 4-(cytidine 5'-diphospho)-2-C-methyl-D-erythritol kinase (EC 2.7.1.148). Genes: ispE (F7D20_12700, A0A6A7WEI6)
  4-CDP-2-C-methyl-D-erythritol + ATP = 4-CDP-2-C-methyl-D-erythritol 2-phosphate + ADP + H(+) [RHEA:18437]
Step 4 of 6: 2-C-methyl-D-erythritol 2,4-cyclodiphosphate synthase (EC 4.6.1.12). Genes: ispF (F7D20_08885, A0A6A7WCD0)
  4-CDP-2-C-methyl-D-erythritol 2-phosphate = 2-C-methyl-D-erythritol 2,4-cyclic diphosphate + CMP [RHEA:23864]
Step 5 of 6: (E)-4-hydroxy-3-methylbut-2-enyl-diphosphate synthase (flavodoxin) (EC 1.17.7.3). Genes: ispG (F7D20_09330, A0A6A7WCG1)
  (2E)-4-hydroxy-3-methylbut-2-enyl diphosphate + oxidized [flavodoxin] + H2O + 2 H(+) = 2-C-methyl-D-erythritol 2,4-cyclic diphosphate + reduced [flavodoxin] [RHEA:43604]
Step 6 of 6: 4-hydroxy-3-methylbut-2-enyl diphosphate reductase (EC 1.17.7.4). Genes: ispH (F7D20_04710, A0A6A7WA98)
  dimethylallyl diphosphate + 2 oxidized [2Fe-2S]-[ferredoxin] + H2O = (2E)-4-hydroxy-3-methylbut-2-enyl diphosphate + 2 reduced [2Fe-2S]-[ferredoxin] + 2 H(+) [RHEA:24825]
  isopentenyl diphosphate + 2 oxidized [2Fe-2S]-[ferredoxin] + H2O = (2E)-4-hydroxy-3-methylbut-2-enyl diphosphate + 2 reduced [2Fe-2S]-[ferredoxin] + 2 H(+) [RHEA:24488]
